# Phytohormone action > ethylene > perception and signal transduction > EIN2-stabilizing factor (MHZ3)

Organism: Setaria viridis
Source: MapMan bin assignment (PLAZA 5.0)

Genes assigned to this bin (1):
- LOC117852412 (uncharacterized membrane protein At1g75140)

Identifier: 11.5.2.7
Parent bin: Phytohormone action > ethylene > perception and signal transduction
